Pathway: Streptomycin biosynthesis - Lacticaseibacillus chiayiensis
KEGG pathway lchi00521
Organism: Lacticaseibacillus chiayiensis (Prokaryotes > Bacteria > Bacilli > Lacticaseibacillus)
Genes are placed on KEGG's reference pathway by orthology. The organism may not use every step.
Class: Metabolism > Biosynthesis of other secondary metabolites

[dTDP-L-Rha biosynthesis, Glc-1P => dTDP-L-Rha (module M00793, complete in this genome)]
(1) D-Glucose 1-phosphate => dTDP-glucose. dTTP + D-Glucose 1-phosphate <=> Diphosphate + dTDP-glucose (R02328, EC 2.7.7.24). Catalysed by glucose-1-phosphate thymidylyltransferase: rfbA (KG086_08940).
(2) dTDP-glucose => dTDP-4-oxo-6-deoxy-D-glucose. dTDP-glucose <=> dTDP-4-oxo-6-deoxy-D-glucose + H2O (R06513, EC 4.2.1.46). Catalysed by dTDP-glucose 4,6-dehydratase: rfbB (KG086_08930).
(3) dTDP-4-oxo-6-deoxy-D-glucose <=> dTDP-4-dehydro-beta-L-rhamnose (R06514, EC 5.1.3.13). Catalysed by dTDP-4-dehydrorhamnose 3,5-epimerase: rfbC (KG086_08935).
(4) dTDP-4-dehydro-beta-L-rhamnose => dTDP-L-rhamnose. dTDP-L-rhamnose + NADP+ <=> dTDP-4-dehydro-beta-L-rhamnose + NADPH + H+ (R02777, EC 1.1.1.133). Catalysed by dTDP-4-dehydrorhamnose reductase: rfbD (KG086_08925).

[Further reactions]
  D-Glucose 1-phosphate <=> D-Glucose 6-phosphate (R08639, EC 5.4.2.2). Catalysed by phosphoglucomutase: KG086_03965.
  1D-myo-Inositol 3-phosphate => myo-Inositol. 1D-myo-Inositol 3-phosphate + H2O <=> myo-Inositol + Orthophosphate (R01187, EC 3.1.3.25). Catalysed by myo-inositol-1(or 4)-monophosphatase: KG086_05705.
  D-Glucose => D-Glucose 6-phosphate. ATP + D-Glucose <=> ADP + D-Glucose 6-phosphate (R00299, EC 2.7.1.2). Catalysed by glucokinase: KG086_07290.

[Modules complete in this genome]
  dTDP-L-Rha biosynthesis, Glc-1P => dTDP-L-Rha (M00793)
